Nucleotide metabolism > purines > GMP biosynthesis > AMP deaminase activities > N6-methylated-AMP deaminase (MAPDA/ADAL)
Oryza sativa Kitaake, MapMan bin assignment (PLAZA 5.0)

Identifier: 6.1.2.1.2
Parent bin: Nucleotide metabolism > purines > GMP biosynthesis > AMP deaminase activities

Genes assigned to this bin (1):
- OsKitaake07g260200
